Organism: Physcomitrium patens
Source: MapMan bin assignment (MapMan store resource 542)

Genes assigned to this bin (2):
- pp3c24_19480v3.1
- pp3c8_18320v3.1

MapMan bin: Protein homeostasis > ubiquitin-proteasome system > ubiquitin-fold protein conjugation > SUMO conjugation (sumoylation) > SUMO conjugation E2 enzyme (SCE1)
Identifier: 19.2.2.2.3
Parent bin: Protein homeostasis > ubiquitin-proteasome system > ubiquitin-fold protein conjugation > SUMO conjugation (sumoylation)
